Organism: Chara braunii
Source: MapMan bin assignment (PLAZA 5.0)

Genes assigned to this bin (1):
- CBR_g41210

MapMan bin: Protein modification > methylation > type-II arginine N-methyltransferase (PRMT7)
Identifier: 18.10.3
Parent bin: Protein modification > methylation
